MapMan bin: Protein homeostasis > ubiquitin-proteasome system > ubiquitin-fold protein deconjugation > SUMO deconjugation > protease (OTS)
Species: Zea mays
Database: MapMan bin assignment (MapMan store resource 537)
Identifier: 19.2.3.2.3
Parent bin: Protein homeostasis > ubiquitin-proteasome system > ubiquitin-fold protein deconjugation > SUMO deconjugation

Genes assigned to this bin (3):
- LOC100278454 (Ubiquitin-like-specific protease 1D)
- LOC103654937 (ubiquitin-like-specific protease 1C)
- LOC100382789 (uncharacterized LOC100382789)
